Organism: Oryza meridionalis

Inferred computationally, by protein orthology, from the curated rice pathway; names of forms and residue numbers follow that pathway's proteins.

Steps (the source gives no order):

(1) trans-zeatin+UDP-D-glucose->trans-zeatin-7-N-glucoside+UDP
Reaction: trans-zeatin + UDP-Glc -> trans-zeatin-7-N-glucoside + UDP
Compartment: cytosol
Where:
  UDP-Glc = UDP-alpha-D-glucose(2-)

(2) dihydrozeatin+UDP-D-glucose->dihydrozeatin-7-N-dihydrozeatin+UDP
Reaction: dihydrozeatin + UDP-Glc -> dihydrozeatin-7-N-dihydrozeatin + UDP
Compartment: cytosol

(3) isopentenyladenine+UDP-D-glucose->isopentenyladenine-7-N-glucoside+UDP
Reaction: isopentenyladenine + UDP-Glc -> isopentenyladenine-7-N-glucoside + UDP
Compartment: cytosol
Where:
  isopentenyladenine = N(6)-dimethylallyladenine

(4) benzyladenine+UDP-D-glucose->benzyladenine-7-N-glucoside+UDP
Reaction: benzyladenine + UDP-Glc -> benzyladenine-7-N-glucoside + UDP
Compartment: cytosol
Where:
  benzyladenine = N-benzyladenine

(5) kinetin+UDP-D-glucose->kinetin-7-N-glucoside+UDP
Reaction: kinetin + UDP-Glc -> kinetin-7-N-glucoside + UDP
Compartment: cytosol

(6) cis-zeatin+UDP-D-glucose->cis-zeatin-7-N-glucoside+UDP
Reaction: cis-zeatin + UDP-Glc -> cis-zeatin-7-N-glucoside + UDP
Compartment: cytosol
Catalysed by: UDP glucosyltransferase, hexosyltransferase activity (EC 2.4.1)
Where:
  UDP glucosyltransferase = any of OMERI03G36160, OMERI01G04920

(7) trans-zeatin-O-glucoside+UDP-D-glucose->trans-zeatin-O-glucoside-7-N-glucoside+UDP
Reaction: trans-zeatin-O-glucoside + UDP-Glc -> trans-zeatin-O-glucoside-7-N-glucoside + UDP
Compartment: cytosol

Participating genes (2): OMERI01G04920, OMERI03G36160

Pathway: Cytokinins 7-N-glucoside biosynthesis
Plant Reactome R-OME-1119292; GO: cytokinin biosynthetic process (GO:0009691)

Part of: Hormone signaling, transport, and metabolism